L-tryptophan biosynthesis in Streptomyces inhibens

Class: Amino-acid biosynthesis. Proteins placed by automatic annotation (unreviewed entries).

Sub-pathway: L-tryptophan from chorismate
Step 1 of 5: anthranilate synthase (EC 4.1.3.27). Genes: trpE (DY245_22890, A0A371Q1C0)
  chorismate + L-glutamine = anthranilate + pyruvate + L-glutamate + H(+) [RHEA:21732]
Step 2 of 5: anthranilate phosphoribosyltransferase (EC 2.4.2.18). Genes: trpD (DY245_24410, A0A371PZJ4)
  N-(5-phospho-beta-D-ribosyl)anthranilate + diphosphate = 5-phospho-alpha-D-ribose 1-diphosphate + anthranilate [RHEA:11768]
Step 3 of 5: phosphoribosylanthranilate isomerase (EC 5.3.1.24); 1-(5-phosphoribosyl)-5-[(5-phosphoribosylamino)methylideneamino]imidazole-4-carboxamide isomerase (EC 5.3.1.16). Genes: priA (DY245_22950, A0A371Q0E5)
  N-(5-phospho-beta-D-ribosyl)anthranilate = 1-(2-carboxyphenylamino)-1-deoxy-D-ribulose 5-phosphate [RHEA:21540]
  1-(5-phospho-beta-D-ribosyl)-5-[(5-phospho-beta-D-ribosylamino)methylideneamino]imidazole-4-carboxamide = 5-[(5-phospho-1-deoxy-D-ribulos-1-ylimino)methylamino]-1-(5-phospho-beta-D-ribosyl)imidazole-4-carboxamide [RHEA:15469]
Step 4 of 5: indole-3-glycerol-phosphate synthase (EC 4.1.1.48). Genes: trpC (DY245_22870, A0A371Q0J0)
  1-(2-carboxyphenylamino)-1-deoxy-D-ribulose 5-phosphate + H(+) = (1S,2R)-1-C-(indol-3-yl)glycerol 3-phosphate + CO2 + H2O [RHEA:23476]
Step 5 of 5: tryptophan synthase (EC 4.2.1.20). Genes: trpA (DY245_22855, A0A371Q081), trpB (DY245_22860, A0A371Q0E6)
  (1S,2R)-1-C-(indol-3-yl)glycerol 3-phosphate + L-serine = D-glyceraldehyde 3-phosphate + L-tryptophan + H2O [RHEA:10532]
